Clusters of the STRING functional association network
Organism: Vigna angularis
Each line gives the genes, then the name.

A0A0L9TEW8, A0A0L9TP75, A0A0L9TRX9, A0A0L9U437, A0A0L9URM1 -> AAA-type ATPase, N-terminal domain, and Prohibitin homologues
A0A0L9TQ25, A0A0L9U0H7, A0A0L9U3C7, A0A0L9UR43, A0A0L9VPC7 -> Modulation by host of viral process, and AAA-type ATPase, N-terminal domain
A0A0L9THE2, A0A0L9TS20, A0A0L9TSV6, MLO-2, A0A0L9UPX8 -> UV protection, and Prohibitin homologues
A0A0L9V244, A0A0L9V2Z6, A0A0L9V5G2, A0A0L9V7B8, A0A0L9V7C9 -> IPP transferase, and GTPase HflX
A0A0L9TYZ1, A0A0L9U0S0, A0A0L9UA33, A0A0L9UA45, A0A0L9UA51, A0A0L9UFX7, A0A0L9UMX4, A0A0L9UUX7, A0A0L9UZP6, A0A0L9V6Y2, A0A0L9VLX5, A0A0L9VTL5 -> Rhomboid family, and Prolyl oligopeptidase family
A0A0L9U0S0, A0A0L9UA33, A0A0L9UMX4, A0A0L9UZP6, A0A0L9VTL5 -> Rhomboid family
A0A0L9T539, A0A0L9T8F3, A0A0L9TJG5, A0A0L9TSS1, A0A0L9U058, A0A0L9U1E7, A0A0L9U293, A0A0L9UAN7, A0A0L9UDK5, A0A0L9UEX6, A0A0L9UG91, A0A0L9UJE8, A0A0L9UK19, A0A0L9UNK1, A0A0L9UP18, A0A0L9UQL2, A0A0L9URF6, A0A0L9URG3, A0A0L9V405, A0A0L9V6G0, A0A0L9V716, A0A0L9V8C2, A0A0L9V8R0, A0A0L9VCR9, A0A0L9VDL1, A0A0L9VES9, A0A0L9VF13, A0A0L9VF53, A0A0L9VGV1, A0A0L9VGX8, A0A0L9VHA3, A0A0L9VIB0 -> Mixed, incl. AAA-type ATPase, N-terminal domain, and Fucosidase activity
A0A0L9T539, A0A0L9T8F3, A0A0L9TJG5, A0A0L9TSS1, A0A0L9U058, A0A0L9U1E7, A0A0L9U293, A0A0L9UDK5, A0A0L9UJE8, A0A0L9UK19, A0A0L9UNK1, A0A0L9UP18, A0A0L9UQL2, A0A0L9URF6, A0A0L9V405, A0A0L9V6G0, A0A0L9V716, A0A0L9V8C2, A0A0L9VCR9, A0A0L9VDL1, A0A0L9VES9, A0A0L9VF13, A0A0L9VF53 -> Mixed, incl. AAA-type ATPase, N-terminal domain, and Fucosidase activity
A0A0L9T539, A0A0L9TSS1, A0A0L9U293, A0A0L9UDK5, A0A0L9UJE8, A0A0L9UK19, A0A0L9UQL2, A0A0L9URF6, A0A0L9V405, A0A0L9V6G0, A0A0L9V8C2, A0A0L9VCR9, A0A0L9VDL1, A0A0L9VES9, A0A0L9VF13, A0A0L9VF53 -> AAA-type ATPase, N-terminal domain, and Zinc finger, CTCHY-type
A0A0L9TSS1, A0A0L9U293, A0A0L9UK19, A0A0L9UQL2, A0A0L9URF6, A0A0L9V405, A0A0L9V6G0, A0A0L9V8C2, A0A0L9VCR9, A0A0L9VDL1, A0A0L9VF53 -> Mixed, incl. Zinc finger, CTCHY-type, and Aminopeptidase P
A0A0L9TSS1, A0A0L9U293, A0A0L9V405, A0A0L9V6G0, A0A0L9V8C2, A0A0L9VCR9 -> Mixed, incl. Zinc finger, CTCHY-type, and Aminopeptidase P
A0A0L9T8F3, A0A0L9TJG5, A0A0L9U058, A0A0L9U1E7, A0A0L9UNK1 -> Fucosidase activity
A0A0L9UAN7, A0A0L9UEX6, A0A0L9UG91, A0A0L9URG3, A0A0L9V8R0, A0A0L9VGX8, A0A0L9VIB0 -> Mixed, incl. Zinc-ribbon, and Methyltransferase domain
A0A0L9T5E6, A0A0L9TH70, A0A0L9THD4, A0A0L9U4Q8, A0A0L9VDR0, A0A0L9VDZ2 -> Germin, manganese binding site, and DOMON domain
A0A0L9T5C9, A0A0L9T7C1, A0A0L9T7P4, A0A0L9TAY0, A0A0L9TAY3, A0A0L9TD54, A0A0L9TDH5, A0A0L9TE48, A0A0L9THF0, A0A0L9THI8, A0A0L9TIM0, A0A0L9TKD3, A0A0L9TRH0, A0A0L9TSQ1, A0A0L9TU77, A0A0L9TUZ7, A0A0L9TX95, A0A0L9TZL7, A0A0L9U054, A0A0L9U0U8, A0A0L9U5P0, A0A0L9U6T0, A0A0L9UAE6, A0A0L9UB63, A0A0L9UBG0, A0A0L9UC08, A0A0L9UCJ4, A0A0L9UDI2, A0A0L9UG03, A0A0L9UHD0, A0A0L9UJ35, A0A0L9UKR0, A0A0L9UNI5, A0A0L9UPW7, A0A0L9URW1, A0A0L9UTX9, A0A0L9UYM8, A0A0L9UYT9, A0A0L9V012, A0A0L9V611, A0A0L9V682, A0A0L9VA54, A0A0L9VFR4, A0A0L9VHS9, A0A0L9VHZ5, A0A0L9VI06, A0A0L9VIF7, A0A0L9VIK3, A0A0L9VJI9, A0A0L9VNJ7, A0A0L9VP20, VaPIN4 -> Mixed, incl. Flavin monooxygenase-like, and Alpha/beta hydrolase fold-3
A0A0L9T5C9, A0A0L9T7C1, A0A0L9TAY0, A0A0L9TAY3, A0A0L9TDH5, A0A0L9TE48, A0A0L9THI8, A0A0L9TIM0, A0A0L9TRH0, A0A0L9TSQ1, A0A0L9TUZ7, A0A0L9TX95, A0A0L9U5P0, A0A0L9U6T0, A0A0L9UAE6, A0A0L9UB63, A0A0L9UC08, A0A0L9UCJ4, A0A0L9UG03, A0A0L9UHD0, A0A0L9UJ35, A0A0L9UNI5, A0A0L9UPW7, A0A0L9URW1, A0A0L9UTX9, A0A0L9UYM8, A0A0L9V012, A0A0L9V682, A0A0L9VHS9, A0A0L9VIK3, A0A0L9VNJ7, A0A0L9VP20, VaPIN4 -> Mixed, incl. Flavin monooxygenase-like, and Caspase domain
A0A0L9T5C9, A0A0L9TAY0, A0A0L9TAY3, A0A0L9TDH5, A0A0L9TE48, A0A0L9THI8, A0A0L9TIM0, A0A0L9TRH0, A0A0L9TSQ1, A0A0L9TUZ7, A0A0L9TX95, A0A0L9U5P0, A0A0L9U6T0, A0A0L9UAE6, A0A0L9UB63, A0A0L9UCJ4, A0A0L9UG03, A0A0L9UHD0, A0A0L9UJ35, A0A0L9UNI5, A0A0L9UPW7, A0A0L9URW1, A0A0L9UTX9, A0A0L9UYM8, A0A0L9V012, A0A0L9V682, A0A0L9VNJ7, A0A0L9VP20 -> Flavin monooxygenase-like, and Caspase domain
A0A0L9T5C9, A0A0L9TAY0, A0A0L9TSQ1, A0A0L9U5P0, A0A0L9U6T0, A0A0L9UAE6, A0A0L9UNI5, A0A0L9UPW7, A0A0L9UYM8, A0A0L9V012, A0A0L9V682, A0A0L9VP20 -> Flavin monooxygenase FMO, and long-chain-fatty-acyl-CoA reductase activity
A0A0L9TAY0, A0A0L9UAE6, A0A0L9UNI5, A0A0L9UPW7, A0A0L9UYM8 -> Flavin monooxygenase FMO, and long-chain-fatty-acyl-CoA reductase activity
A0A0L9THI8, A0A0L9TIM0, A0A0L9TRH0, A0A0L9TUZ7, A0A0L9TX95, A0A0L9UB63, A0A0L9UCJ4, A0A0L9UG03, A0A0L9UHD0, A0A0L9URW1, A0A0L9UTX9, A0A0L9VNJ7 -> Tryptophan metabolism
A0A0L9TIM0, A0A0L9UG03, A0A0L9URW1, A0A0L9UTX9, A0A0L9VNJ7 -> Hormone catabolic process, and Flavin-binding monooxygenase-like
A0A0L9TRH0, A0A0L9TUZ7, A0A0L9UB63, A0A0L9UCJ4, A0A0L9UHD0 -> Alliinase, C-terminal, and Flavin-binding monooxygenase-like
A0A0L9T637, A0A0L9T8U3, A0A0L9TBC8, A0A0L9UDN6, A0A0L9UE92, A0A0L9V8M6, A0A0L9VL40 -> Mixed, incl. GDP binding, and ABC-transporter extension domain
A0A0L9T7P4, A0A0L9TD54, A0A0L9THF0, A0A0L9TKD3, A0A0L9TU77, A0A0L9TZL7, A0A0L9U054, A0A0L9U0U8, A0A0L9UBG0, A0A0L9UDI2, A0A0L9UKR0, A0A0L9UYT9, A0A0L9V611, A0A0L9VA54, A0A0L9VFR4, A0A0L9VHZ5, A0A0L9VI06, A0A0L9VIF7, A0A0L9VJI9 -> Alpha/beta hydrolase fold-3, and indole-3-pyruvate monooxygenase activity
A0A0L9TD54, A0A0L9TKD3, A0A0L9TU77, A0A0L9TZL7, A0A0L9U054, A0A0L9U0U8, A0A0L9UBG0, A0A0L9UDI2, A0A0L9UKR0, A0A0L9VA54, A0A0L9VHZ5, A0A0L9VI06, A0A0L9VJI9 -> Alpha/beta hydrolase fold-3, and indole-3-pyruvate monooxygenase activity
A0A0L9TD54, A0A0L9TKD3, A0A0L9TZL7, A0A0L9U054, A0A0L9U0U8, A0A0L9UDI2, A0A0L9VA54, A0A0L9VI06 -> Carboxylesterase family, and Alpha/beta hydrolase fold
A0A0L9TU77, A0A0L9UBG0, A0A0L9UKR0, A0A0L9VHZ5, A0A0L9VJI9 -> Alpha/beta hydrolase fold-3
A0A0L9T7P4, A0A0L9THF0, A0A0L9UYT9, A0A0L9V611, A0A0L9VFR4, A0A0L9VIF7 -> Alpha/beta hydrolase fold-3, and indole-3-pyruvate monooxygenase activity
A0A0L9T564, A0A0L9T5A3, A0A0L9T603, A0A0L9T8Z2, A0A0L9TND3, A0A0L9TSA3, A0A0L9U8M8, A0A0L9UAN5, A0A0L9UTS3, A0A0L9UW22, A0A0L9UXK3, A0A0L9UY05, A0A0L9V8Z3, A0A0L9VDA8, A0A0L9VF88, A0A0L9VHV9 -> CO/COL/TOC1, conserved site, and Transcription factor AIB/MYC-like
A0A0L9T603, A0A0L9TND3, A0A0L9TSA3, A0A0L9U8M8, A0A0L9UAN5, A0A0L9UTS3, A0A0L9UW22, A0A0L9UXK3, A0A0L9UY05, A0A0L9VHV9 -> CO/COL/TOC1, conserved site, and Transcription factor AIB/MYC-like
A0A0L9TSA3, A0A0L9U8M8, A0A0L9UW22, A0A0L9UY05, A0A0L9VHV9 -> CO/COL/TOC1, conserved site, and Transport inhibitor response 1 domain
A0A0L9T603, A0A0L9TND3, A0A0L9UAN5, A0A0L9UTS3, A0A0L9UXK3 -> CO/COL/TOC1, conserved site, and Transcription factor AIB/MYC-like
A0A0L9T7K9, A0A0L9TBP3, A0A0L9TCM1, A0A0L9TU99, A0A0L9U0M0, A0A0L9U6N2, A0A0L9U7P1, A0A0L9UMX5, A0A0L9UMY2, A0A0L9UQS2, A0A0L9V6L5, A0A0L9VJP8, A0A0L9VN76 -> Mixed, incl. PQ-loop repeat, and Male sterility protein
A0A0L9TU99, A0A0L9U6N2, A0A0L9UMX5, A0A0L9V6L5, A0A0L9VJP8, A0A0L9VN76 -> Male sterility protein, and L-cystine transport
A0A0L9T7K9, A0A0L9TBP3, A0A0L9TCM1, A0A0L9U0M0, A0A0L9UMY2 -> Mixed, incl. Dimeric alpha-beta barrel, and Plant-type cell wall modification
A0A0L9T6H0, A0A0L9T8Q2, A0A0L9TE98, A0A0L9TL94, CYN, A0A0L9TTT7, A0A0L9TXB9, A0A0L9TZE6, A0A0L9U3N4, A0A0L9U403, A0A0L9U7Y4, A0A0L9U8G6, A0A0L9U9I3, A0A0L9U9Y5, A0A0L9UCD2, A0A0L9UG25, A0A0L9UG67, A0A0L9UHY9, A0A0L9UI90, A0A0L9UJC8, A0A0L9UKM1, A0A0L9UPD0, A0A0L9UV95, A0A0L9V2S9, A0A0L9V355, A0A0L9V445, A0A0L9V811, A0A0L9V8D2, A0A0L9V8W8, A0A0L9V969, A0A0L9VD52, A0A0L9VIC4, A0A0L9VKY8, A0A0L9VLV2, A0A0L9VLW2, A0A0L9VS69 -> Mixed, incl. Signal peptide processing, and TatD related DNase
CYN, A0A0L9TTT7, A0A0L9TXB9, A0A0L9U3N4, A0A0L9U403, A0A0L9U9I3, A0A0L9UCD2, A0A0L9UG25, A0A0L9UG67, A0A0L9UHY9, A0A0L9UJC8, A0A0L9UKM1, A0A0L9UPD0, A0A0L9UV95, A0A0L9V2S9, A0A0L9V355, A0A0L9V445, A0A0L9V811, A0A0L9V969, A0A0L9VD52, A0A0L9VIC4, A0A0L9VS69 -> Mixed, incl. Peptidase S26, and Signal peptidase complex
CYN, A0A0L9TTT7, A0A0L9TXB9, A0A0L9U3N4, A0A0L9U403, A0A0L9U9I3, A0A0L9UCD2, A0A0L9UG67, A0A0L9UJC8, A0A0L9UKM1, A0A0L9UPD0, A0A0L9UV95, A0A0L9V2S9, A0A0L9V445, A0A0L9V969, A0A0L9VD52, A0A0L9VS69 -> Peptidase S26, and Signal peptidase subunit
CYN, A0A0L9TTT7, A0A0L9TXB9, A0A0L9U3N4, A0A0L9U403, A0A0L9U9I3, A0A0L9UCD2, A0A0L9UG67, A0A0L9UPD0, A0A0L9V445, A0A0L9V969, A0A0L9VD52 -> Signal peptidase complex, and Peptidase S26
CYN, A0A0L9TTT7, A0A0L9U9I3, A0A0L9UCD2, A0A0L9UPD0, A0A0L9VD52 -> Signal peptidase complex
